EMBL GEMs Actinomyces urinae Marseille P2225: Histidine metabolism
Organism: Actinomyces urinae Marseille P2225
10 reactions and 10 genes.
The model file names no subsystems; reactions are grouped by the subsystem or pathway that their identifiers have in BiGG, VMH, KEGG or MetaCyc, so a group may be only a fragment of its pathway.

1. Phosphoribosylpyrophosphate synthetase, EC 2.7.6.1
   ATP + Alpha-D-Ribose 5-phosphate <=> AMP + H+ + 5-Phospho-alpha-D-ribose 1-diphosphate  (cytosol)
   Genes: WP_072342656.1

2. ATP phosphoribosyltransferase, EC 2.4.2.17
   ATP + 5-Phospho-alpha-D-ribose 1-diphosphate => Diphosphate + 1-(5-Phosphoribosyl)-ATP  (cytosol)
   Genes: WP_072341487.1

3. Phosphoribosyl-ATP pyrophosphatase, EC 3.6.1.31
   H2O + 1-(5-Phosphoribosyl)-ATP => H+ + Diphosphate + 1-(5-Phosphoribosyl)-AMP  (cytosol)
   Genes: WP_034507902.1

4. Phosphoribosyl-AMP cyclohydrolase, EC 3.5.4.19
   H2O + 1-(5-Phosphoribosyl)-AMP => 1-(5-Phosphoribosyl)-5-[(5-phosphoribosylamino)methylideneamino]imidazole-4-carboxamide  (cytosol)
   Genes: WP_072341631.1

5. 1-(5-phosphoribosyl)-5-[(5-phosphoribosylamino)methylideneamino)imidazole-4-carboxamide isomerase, EC 5.3.1.16
   1-(5-Phosphoribosyl)-5-[(5-phosphoribosylamino)methylideneamino]imidazole-4-carboxamide <=> 5-[(5-phospho-1-deoxyribulos-1-ylamino)methylideneamino]-1-(5-phosphoribosyl)imidazole-4-carboxamide  (cytosol)
   Genes: WP_072341080.1

6. Imidazole-glycerol-3-phosphate synthase, EC 4.1.3.-
   L-Glutamine + 5-[(5-phospho-1-deoxyribulos-1-ylamino)methylideneamino]-1-(5-phosphoribosyl)imidazole-4-carboxamide => 5-Amino-1-(5-Phospho-D-ribosyl)imidazole-4-carboxamide + D-erythro-1-(Imidazol-4-yl)glycerol 3-phosphate + L-Glutamate + H+  (cytosol)
   Genes: WP_072341634.1

7. Imidazoleglycerol-phosphate dehydratase, EC 4.2.1.19
   D-erythro-1-(Imidazol-4-yl)glycerol 3-phosphate => H2O + 3-(Imidazol-4-yl)-2-oxopropyl phosphate  (cytosol)
   Genes: WP_072341077.1

8. Histidinol-phosphate transaminase, EC 2.6.1.9
   L-Glutamate + 3-(Imidazol-4-yl)-2-oxopropyl phosphate => 2-Oxoglutarate + L-Histidinol phosphate  (cytosol)
   Genes: WP_072341074.1

9. Histidinol-phosphatase, EC 3.1.3.15
   H2O + L-Histidinol phosphate => L-Histidinol + Phosphate  (cytosol)
   Genes: WP_072340363.1

10. Histidinol dehydrogenase, EC 1.1.1.23
   H2O + L-Histidinol + 2 NAD+ => 3 H+ + L-Histidine + 2 NADH  (cytosol)
   Genes: WP_072341071.1

Genes: WP_072341487.1, WP_072341071.1, WP_072340363.1, WP_072341074.1, WP_072341634.1, WP_072341077.1, WP_072341631.1, WP_034507902.1, WP_072341080.1, WP_072342656.1